Organism: Rhodococcus tukisamuensis. Proteins placed by automatic annotation (unreviewed entries).

Sub-pathway: L-serine from 3-phospho-D-glycerate
Step 1 of 3: phosphoglycerate dehydrogenase (EC 1.1.1.95); 2-oxoglutarate reductase (EC 1.1.1.399). Genes: SAMN05444580_106170 (A0A1G6XCK0)
  (2R)-3-phosphoglycerate + NAD(+) = 3-phosphooxypyruvate + NADH + H(+) [RHEA:12641]
  (R)-2-hydroxyglutarate + NAD(+) = 2-oxoglutarate + NADH + H(+) [RHEA:49612]
Step 2 of 3: phosphoserine transaminase (EC 2.6.1.52). Genes: serC (SAMN05444580_101806, A0A1G6P6I0)
  O-phospho-L-serine + 2-oxoglutarate = 3-phosphooxypyruvate + L-glutamate [RHEA:14329]
  4-(phosphooxy)-L-threonine + 2-oxoglutarate = (R)-3-hydroxy-2-oxo-4-phosphooxybutanoate + L-glutamate [RHEA:16573]
Step 3 of 3: phosphoserine phosphatase (EC 3.1.3.3). Genes: SAMN05444580_106229 (A0A1G6XHX1)
  O-phospho-D-serine + H2O = D-serine + phosphate [RHEA:24873]
  O-phospho-L-serine + H2O = L-serine + phosphate [RHEA:21208]

Pathway: L-serine biosynthesis (amino-acid biosynthesis) in Rhodococcus tukisamuensis.
